# Cysteine and methionine metabolism - Caballeronia sp. SBC2
KEGG pathway caba00270
Organism: Caballeronia sp. SBC2 (Prokaryotes > Bacteria > Betaproteobacteria > Caballeronia)
Projected from a reference pathway through KEGG orthologs, so not all of it need apply to this organism.
Class: Metabolism > Amino acid metabolism

Cysteine biosynthesis, serine => cysteine (module M00021, complete in this genome)
1) L-Serine <=> O-Acetyl-L-serine. L-Serine + Acetyl-CoA <=> O-Acetyl-L-serine + CoA (R00586, EC 2.3.1.30). Catalysed by serine O-acetyltransferase: dapH_1 (SBC2_13750), cysE (SBC2_54910), SBC2_68660.
2) O-Acetyl-L-serine + Hydrogen sulfide => L-Cysteine. O-Acetyl-L-serine + Hydrogen sulfide <=> L-Cysteine + Acetate (R00897, EC 2.5.1.47). Catalysed by cysteine synthase: SBC2_51560.

Methionine biosynthesis, aspartate => homoserine => methionine (module M00017, partly present)
1) L-Aspartate => 4-Phospho-L-aspartate. ATP + L-Aspartate <=> ADP + 4-Phospho-L-aspartate (R00480, EC 2.7.2.4). Catalysed by aspartate kinase: lysC (SBC2_13850).
2) 4-Phospho-L-aspartate => L-Aspartate 4-semialdehyde. L-Aspartate 4-semialdehyde + Orthophosphate + NADP+ <=> 4-Phospho-L-aspartate + NADPH + H+ (R02291, EC 1.2.1.11). Catalysed by aspartate-semialdehyde dehydrogenase: asd (SBC2_56280).
3) L-Aspartate 4-semialdehyde <=> L-Homoserine. L-Homoserine + NAD+ <=> L-Aspartate 4-semialdehyde + NADH + H+ (R01773, EC 1.1.1.3). Catalysed by homoserine dehydrogenase: hom (SBC2_16520). Alternatively: L-Homoserine + NADP+ <=> L-Aspartate 4-semialdehyde + NADPH + H+ (R01775, EC 1.1.1.3). Catalysed by homoserine dehydrogenase: hom.
4) L-Homoserine <=> O-Succinyl-L-homoserine. Succinyl-CoA + L-Homoserine <=> CoA + O-Succinyl-L-homoserine (R01777, EC 2.3.1.46). Catalysed by homoserine O-acetyltransferase/O-succinyltransferase: metXS (SBC2_00710), metXA_2 (SBC2_60840).
5) O-Succinyl-L-homoserine => L-Cystathionine. Reaction R03260. No gene is listed for this step.
6) From the product of step 3: L-Homoserine => O-Phospho-L-homoserine. Reaction R01771. No gene is listed for this step.
7) O-Phospho-L-homoserine => L-Cystathionine. Reaction R13363. No gene is listed for this step.
8) L-Cystathionine => L-Homocysteine. L-Cystathionine + H2O <=> L-Homocysteine + Ammonia + Pyruvate (R01286, EC 4.4.1.13). Catalysed by cysteine-S-conjugate beta-lyase: metC_1 (SBC2_20640), metC_2 (SBC2_44330).
9) L-Homocysteine => L-Methionine. 5-Methyltetrahydrofolate + L-Homocysteine <=> Tetrahydrofolate + L-Methionine (R00946, EC 2.1.1.13). Catalysed by 5-methyltetrahydrofolate--homocysteine methyltransferase: metH_1 (SBC2_02260), metH_2 (SBC2_02270). Alternatively: 5-Methyltetrahydropteroyltri-L-glutamate + L-Homocysteine <=> Tetrahydropteroyltri-L-glutamate + L-Methionine (R04405, EC 2.1.1.14). Catalysed by 5-methyltetrahydropteroyltriglutamate--homocysteine methyltransferase: metE_1 (SBC2_39280), metE_2 (SBC2_39380).

Methionine degradation (module M00035, partly present)
1) L-Methionine => S-Adenosyl-L-methionine. Orthophosphate + Diphosphate + S-Adenosyl-L-methionine <=> ATP + L-Methionine + H2O (R00177, EC 2.5.1.6). Catalysed by S-adenosylmethionine synthetase: metK (SBC2_00870), SBC2_23950.
2) S-Adenosyl-L-methionine => S-Adenosyl-L-homocysteine. S-Adenosyl-L-methionine + DNA cytosine <=> S-Adenosyl-L-homocysteine + 5-Methylcytosine in DNA (R04858, EC 2.1.1.37). Catalysed by DNA (cytosine-5)-methyltransferase 1: SBC2_84040.
3) S-Adenosyl-L-homocysteine => L-Homocysteine. S-Adenosyl-L-homocysteine + H2O <=> Adenosine + L-Homocysteine (R00192, EC 3.13.2.1). Catalysed by adenosylhomocysteinase: ahcY (SBC2_34560).
4) L-Serine + L-Homocysteine => L-Cystathionine. Reaction R01290. No gene is listed for this step.

Further reactions
- S-Adenosylmethioninamine => 5'-Methylthioadenosine. S-Adenosylmethioninamine + Putrescine <=> 5'-Methylthioadenosine + Spermidine (R01920, EC 2.5.1.16). Catalysed by spermidine synthase: speE_2 (SBC2_33930).
- 5'-Methylthioadenosine => 5-Methylthio-D-ribose. 5'-Methylthioadenosine + H2O <=> Adenine + 5-Methylthio-D-ribose (R01401, EC 3.2.2.9). Catalysed by adenosylhomocysteine nucleosidase: mtnN (SBC2_24890).
- 5'-Methylthioadenosine => S-Methyl-5-thio-D-ribose 1-phosphate. 5'-Methylthioadenosine + Orthophosphate <=> Adenine + S-Methyl-5-thio-D-ribose 1-phosphate (R01402, EC 2.4.2.28). Catalysed by purine-nucleoside/S-methyl-5'-thioadenosine phosphorylase / adenosine deaminase: yfiH (SBC2_20730).
- 4-Methylthio-2-oxobutanoic acid => L-Methionine. 4-Methylthio-2-oxobutanoic acid + L-Glutamate <=> L-Methionine + 2-Oxoglutarate (R07396, EC 2.6.1.57). Catalysed by aromatic-amino-acid transaminase: tyrB_1 (SBC2_23830), tyrB_2 (SBC2_52710).
- S-Adenosyl-L-homocysteine => S-Ribosyl-L-homocysteine. S-Adenosyl-L-homocysteine + H2O <=> S-Ribosyl-L-homocysteine + Adenine (R00194, EC 3.2.2.9). Catalysed by adenosylhomocysteine nucleosidase: mtnN.
- Methanethiol => L-Methionine. O-Acetyl-L-homoserine + Methanethiol <=> L-Methionine + Acetate (R00651, EC 2.5.1.49). Catalysed by O-acetylhomoserine (thiol)-lyase: SBC2_23090.
- S-Adenosyl-L-methionine => N-Acyl-L-homoserine lactone + 5'-Methylthioadenosine. Acyl-[acyl-carrier protein] + S-Adenosyl-L-methionine <=> Acyl-carrier protein + 5'-Methylthioadenosine + N-Acyl-L-homoserine lactone (R08940, EC 2.3.1.184). Catalysed by acyl homoserine lactone synthase: SBC2_36290; acyl homoserine lactone synthase: SBC2_27660.
- L-Homoserine => O-Acetyl-L-homoserine. Acetyl-CoA + L-Homoserine <=> CoA + O-Acetyl-L-homoserine (R01776, EC 2.3.1.31). Catalysed by homoserine O-acetyltransferase/O-succinyltransferase: metXS, metXA_2.
- O-Acetyl-L-homoserine => L-Homocysteine. O-Acetyl-L-homoserine + Hydrogen sulfide <=> L-Homocysteine + Acetate (R01287, EC 2.5.1.49). Catalysed by O-acetylhomoserine (thiol)-lyase: SBC2_23090.
- O-Acetyl-L-homoserine => L-Homocysteine. O-Acetyl-L-homoserine + Thiosulfate + Thioredoxin + H+ <=> L-Homocysteine + Sulfite + Thioredoxin disulfide + Acetate (R02026). Catalysed by O-acetylhomoserine (thiol)-lyase: SBC2_23090.
- 2-Oxobutanoate <=> (S)-2-Aminobutanoate. (S)-2-Aminobutanoate + 2-Oxoglutarate <=> 2-Oxobutanoate + L-Glutamate (R10991, EC 2.6.1.42). Catalysed by branched-chain amino acid aminotransferase: ilvE (SBC2_06430).
- (S)-2-Aminobutanoate => gamma-L-Glutamyl-L-2-aminobutyrate. ATP + L-Glutamate + (S)-2-Aminobutanoate <=> ADP + Orthophosphate + gamma-L-Glutamyl-L-2-aminobutyrate (R10993, EC 6.3.2.2). Catalysed by glutamate---cysteine ligase: SBC2_02680, gshA (SBC2_36140).
- O-Succinyl-L-homoserine => L-Homocysteine. O-Succinyl-L-homoserine + Hydrogen sulfide <=> L-Homocysteine + Succinate (R01288, EC 2.5.1.-). Catalysed by O-succinylhomoserine sulfhydrylase: metZ (SBC2_56400).
- L-Cysteine <=> Pyruvate. L-Cysteine + H2O <=> Hydrogen sulfide + Pyruvate + Ammonia (R00782, EC 4.4.1.13). Catalysed by cysteine-S-conjugate beta-lyase: metC_1, metC_2.
- 3-Sulfino-L-alanine <=> L-Alanine + Sulfur dioxide (R00863, EC 4.1.1.12). Catalysed by aspartate 4-decarboxylase: asD (SBC2_59080).
- Mercaptopyruvate => Pyruvate. Mercaptopyruvate + Thioredoxin <=> Hydrogen sulfide + Pyruvate + Thioredoxin disulfide (R03105, EC 2.8.1.2). Catalysed by thiosulfate/3-mercaptopyruvate sulfurtransferase: sseB (SBC2_56840).
- L-Cystine => Thiocysteine. L-Cystine + H2O <=> Pyruvate + Ammonia + Thiocysteine (R02408, EC 4.4.1.13). Catalysed by cysteine-S-conjugate beta-lyase: metC_1, metC_2.
- L-Serine => Dehydroalanine. L-Serine <=> Dehydroalanine + H2O (R00590, EC 4.3.1.17). Catalysed by L-serine dehydratase: tdcG (SBC2_35390), sdaB (SBC2_55100); L-serine/L-threonine ammonia-lyase: ilvA_2 (SBC2_63980).
- O-Phospho-L-serine <=> 3-Phosphonooxypyruvate. O-Phospho-L-serine + 2-Oxoglutarate <=> 3-Phosphonooxypyruvate + L-Glutamate (R04173, EC 2.6.1.52). Catalysed by phosphoserine aminotransferase: serC_1 (SBC2_26890), serC_2 (SBC2_29460).
- 3-Phosphonooxypyruvate <=> 3-Phospho-D-glycerate. 3-Phospho-D-glycerate + NAD+ <=> 3-Phosphonooxypyruvate + NADH + H+ (R01513, EC 1.1.1.95). Catalysed by D-3-phosphoglycerate dehydrogenase / 2-oxoglutarate reductase: ghrB_1 (SBC2_00380), serA (SBC2_70990).
- O-Phospho-L-serine => L-Cysteine. O-Phospho-L-serine + Hydrogen sulfide <=> L-Cysteine + Orthophosphate (R07274, EC 2.5.1.47). Catalysed by cysteine synthase: SBC2_51560.
- 1-Aminocyclopropane-1-carboxylate => 2-Oxobutanoate. 1-Aminocyclopropane-1-carboxylate + H2O <=> 2-Oxobutanoate + Ammonia (R00997, EC 3.5.99.7). Catalysed by 1-aminocyclopropane-1-carboxylate deaminase: acdS (SBC2_40670).
- O-Acetyl-L-serine => S-Sulfo-L-cysteine. O-Acetyl-L-serine + Thiosulfate <=> S-Sulfo-L-cysteine + Acetate (R03132, EC 2.5.1.144). Catalysed by S-sulfo-L-cysteine synthase (O-acetyl-L-serine-dependent): cysM_1 (SBC2_26740), cysM_2 (SBC2_57030), cysM_3 (SBC2_72250).
- L-Methionine S-oxide => L-Methionine. L-Methionine + Thioredoxin disulfide + H2O <=> L-Methionine S-oxide + Thioredoxin (R02025, EC 1.8.4.14). Catalysed by L-methionine (R)-S-oxide reductase: msrC (SBC2_45420).
- (S)-3-Sulfolactate <=> 3-Sulfopyruvate. (S)-3-Sulfolactate + NAD+ <=> 3-Sulfopyruvate + NADH + H+ (R05693, EC 1.1.1.310). Catalysed by (S)-sulfolactate dehydrogenase: slcC (SBC2_17580).
- (2R)-3-Sulfolactate <=> 3-Sulfopyruvate. (2R)-3-Sulfolactate + NAD+ <=> 3-Sulfopyruvate + NADH + H+ (R07136, EC 1.1.1.37). Catalysed by malate dehydrogenase: mdh (SBC2_55680).
- (2R)-3-Sulfolactate <=> 3-Sulfopyruvate. (2R)-3-Sulfolactate + NADP+ <=> 3-Sulfopyruvate + NADPH + H+ (R07137, EC 1.1.1.338). Catalysed by (2R)-3-sulfolactate dehydrogenase (NADP+): comC (SBC2_17590).
- (2R)-3-Sulfolactate => HSO3- + Pyruvate. (2R)-3-Sulfolactate <=> Pyruvate + HSO3- (R07633, EC 4.4.1.24). Catalysed by (2R)-sulfolactate sulfo-lyase subunit alpha: SBC2_17550; (2R)-sulfolactate sulfo-lyase subunit beta: suyB_1 (SBC2_17560).

Modules complete in this genome
- Cysteine biosynthesis, serine => cysteine (M00021)
